jasmonic acid biosynthesis in Chlorella ohadii
Subsystem of Chlorella Ohadii GEM (fayazsoleymani/c_ohadii_GEM), a genome-scale metabolic model of Chlorella ohadii. It holds 7 reactions and 10 genes.
The model file names no subsystems; reactions are grouped by the subsystem or pathway that their identifiers have in BiGG, VMH, KEGG or MetaCyc, so a group may be only a fragment of its pathway.

1. 3-oxoacyl CoA thiolase;3-ketoacyl-CoA thiolase, peroxisomal;OPC8-3-ketoacyl-CoA thiolase, EC 2.3.1.16
   CoA + 3-oxo-2-(cis-2'-pentenyl)-cyclopentane-1-(3-oxooctanoyl)-CoA => acetyl-CoA + 3-oxo-2-(cis-2'-pentenyl)-cyclopentane-1-hexanoyl-CoA  (cytoplasm)
   Genes: KAI7840879.1 or KAI7840880.1 or KAI7843663.1 or KAI7843662.1 or KAI7842236.1

2. 12-oxophytodienoate reductase, EC 1.3.1.42
   dinor-12-oxo-phytodienoate + NADPH + H+ => 8-[(1R,2R)-3-oxo-2-{(Z)-pent-2-enyl}cyclopentyl]octanoate + NADP+  (cytoplasm)
   Genes: KAI7840032.1 or KAI7846001.1
   KEGG R03401

3. OPC8 acyl-CoA oxidase;fatty-acyl coenzyme A oxidase, EC 1.3.3.6
   3-oxo-2-(cis-2'-pentenyl)-cyclopentane-1-octanoyl-CoA + oxygen => 3-oxo-2-(cis-2'-pentenyl)-cyclopentane-1-(E-octa-2-enoyl)-CoA + hydrogen peroxide  (peroxisome)
   Genes: KAI7839891.1

4. OPC4-3-ketoacyl-CoA thiolase;3-ketoacyl-CoA thiolase, peroxisomal;3-oxoacyl CoA thiolase, EC 2.3.1.16
   CoA + 3-oxo-2-(cis-2'-pentenyl)-cyclopentane-1-(3-oxobutanoyl)-CoA => acetyl-CoA + (+)-7-epi-jasmonoyl-CoA  (cytoplasm)
   Genes: KAI7840879.1 or KAI7840880.1 or KAI7843663.1 or KAI7843662.1 or KAI7842236.1

5. OPC6 acyl-CoA oxidase;fatty-acyl coenzyme A oxidase, EC 1.3.3.6
   oxygen + 3-oxo-2-(cis-2'-pentenyl)-cyclopentane-1-hexanoyl-CoA => 3-oxo-2-(cis-2'-pentenyl)-cyclopentane-1-(E-hexa-2-enoyl)-CoA + hydrogen peroxide  (peroxisome)
   Genes: KAI7839891.1

6. 3-oxoacyl CoA thiolase;3-ketoacyl-CoA thiolase, peroxisomal;OPC6-3-ketoacyl-CoA thiolase, EC 2.3.1.16
   CoA + 3-oxo-2-(cis-2'-pentenyl)-cyclopentane-1-(3-oxohexanoyl)-CoA => acetyl-CoA + 3-oxo-2-(cis-2'-pentenyl)-cyclopentane-1-butanoyl-CoA  (cytoplasm)
   Genes: KAI7840879.1 or KAI7840880.1 or KAI7843663.1 or KAI7843662.1 or KAI7842236.1

7. 3-oxo-2-(2'-[Z]-pentenyl)cyclopentane-1-octanoate CoA ligase
   ATP + CoA + 8-[(1R,2R)-3-oxo-2-{(Z)-pent-2-enyl}cyclopentyl]octanoate => AMP + diphosphate + 3-oxo-2-(cis-2'-pentenyl)-cyclopentane-1-octanoyl-CoA  (lysosomeVacuole)
   Genes: KAI7846029.1 or KAI7843215.1

Genes: KAI7840879.1, KAI7840880.1, KAI7843663.1, KAI7843662.1, KAI7842236.1, KAI7840032.1, KAI7846001.1, KAI7839891.1, KAI7846029.1, KAI7843215.1